AMP biosynthesis via salvage pathway in Floricoccus tropicus

Class: Purine metabolism. Proteins placed by automatic annotation (unreviewed entries).

Sub-pathway: AMP from ADP
Step 1 of 1: adenylate kinase (EC 2.7.4.3). Genes: adk (BG261_09350, A0A1E8GPI5)
  AMP + ATP = 2 ADP [RHEA:12973]

Sub-pathway: AMP from adenine
Step 1 of 1: adenine phosphoribosyltransferase (EC 2.4.2.7). Genes: apt (BG261_01280, A0A1E8GRA1)
  AMP + diphosphate = 5-phospho-alpha-D-ribose 1-diphosphate + adenine [RHEA:16609]
